Progesterone-mediated oocyte maturation - Serinus canaria (common canary)
KEGG pathway scan04914
Organism: Serinus canaria (common canary) (Eukaryotes > Animals > Birds > Passeriformes)
Genes are placed on KEGG's reference pathway by orthology. The organism may not use every step.
Class: Organismal Systems > Endocrine system

Xenopus oocytes are naturally arrested at G2 of meiosis I. Exposure to either insulin/IGF-1 or the steroid hormone progesterone breaks this arrest and induces resumption of the two meiotic division cycles and maturation of the oocyte into a mature, fertilizable egg. This process is termed oocyte maturation. The transition is accompanied by an increase in maturation promoting factor (MPF or Cdc2/cyclin B) which precedes germinal vesicle breakdown (GVBD). Most reports point towards the Mos-MEK1-ERK2 pathway [where ERK is an extracellular signal-related protein kinase, MEK is a MAPK/ERK kinase and Mos is a p42(MAPK) activator] and the polo-like kinase/CDC25 pathway as responsible for the activation of MPF in meiosis, most likely triggered by a decrease in cAMP.

Interactions and regulation (reference wiring, genes placed by orthology)
- Key: -> activation, -| inhibition, => induced expression, =| repressed expression, --- binding, -+- dissociation, ..> indirect effect, -/- lost interaction, ... state change.
- SPDYA -> CDK1; 115485039 [CDK2]
- Progesterone -> PGR
- PGR -> PIK3CA group (PIK3CA, PIK3CD, PIK3CB, PIK3R3, PIK3R2, PIK3R1, 115483908 [PIK3R1_2_3]); MAPK8 group (MAPK8, MAPK9, MAPK10, MAPK11, MAPK12, MAPK13, MAPK14)
- GNAI1/GNAI3/GNAI2 -| ADCY1 group (ADCY1, ADCY2, ADCY5, ADCY6, ADCY7, ADCY8, ADCY9)
- ADCY1 group is linked to PRKACB via 3',5'-Cyclic AMP
- AURKA -> CPEB3 group (CPEB3, CPEB1, CPEB4, CPEB2) (phosphorylation)
- HSP90AB1/HSP90AA1 -> MOS
- MOS -> MAP2K1 (phosphorylation)
- MAP2K1 -> MAPK1 (phosphorylation)
- MAPK1 -> RPS6KA3 group (RPS6KA3, RPS6KA6, RPS6KA2, RPS6KA1) (phosphorylation)
- RPS6KA3 group -> BUB1 (phosphorylation)
- BUB1 ..> MAD1L1/MAD2L1/MAD2L2
- MAD1L1/MAD2L1/MAD2L2 -| FZR1
- FZR1 ..> ANAPC1 group (ANAPC1, ANAPC2, CDC27, ANAPC4, ANAPC5, CDC16, ANAPC7, CDC23, ANAPC10, ANAPC11, CDC26, ANAPC13, ANAPC15, ANAPC16)
- PLK1 -> CDC25A (phosphorylation)
- CDC25A -> CDK1 (dephosphorylation)
- INS -> IGF1R
- IGF1R ..> PIK3CA group; KRAS
- PIK3CA group is linked to AKT3/AKT1 via Phosphatidylinositol-3,4,5-trisphosphate/1-Phosphatidyl-1D-myo-inositol 3,4-bisphosphate
- AKT3/AKT1 -> PDE3B (phosphorylation)
- KRAS -> BRAF/RAF1
- IGF1 -> IGF1R

Genes
- PIK3CA (103815304): phosphatidylinositol 4,5-bisphosphate 3-kinase catalytic subunit alpha isoform [K00922; EC 2.7.1.153]
- PIK3CD (103820781): phosphatidylinositol 4,5-bisphosphate 3-kinase catalytic subunit delta isoform isoform X1 [K00922; EC 2.7.1.153]
- PIK3CB (103824201): phosphatidylinositol 4,5-bisphosphate 3-kinase catalytic subunit beta isoform [K00922; EC 2.7.1.153]
- CDK1 (103814057): cyclin-dependent kinase 1 [K02087; EC 2.7.11.22, 2.7.11.23]
- BUB1 (103819331): mitotic checkpoint serine/threonine-protein kinase BUB1 [K02178; EC 2.7.11.1]
- 115485039: LOW QUALITY PROTEIN: cyclin-dependent kinase 2-like [K02206; EC 2.7.11.22]
- MAD2L1 (103821406): mitotic spindle assembly checkpoint protein MAD2A [K02537]
- CPEB3 (103813908): cytoplasmic polyadenylation element-binding protein 3 isoform X3 [K02602]
- CPEB1 (103815937): cytoplasmic polyadenylation element-binding protein 1 isoform X1 [K02602]
- CPEB4 (103824097): cytoplasmic polyadenylation element-binding protein 4 isoform X2 [K02602]
- CPEB2 (103826140): LOW QUALITY PROTEIN: cytoplasmic polyadenylation element-binding protein 2 [K02602]
- PIK3R3 (103814989): phosphoinositide-3-kinase regulatory subunit alpha/beta/delta [K02649]
- PIK3R2 (103821918): phosphatidylinositol 3-kinase regulatory subunit beta [K02649]
- PIK3R1 (103823133): phosphatidylinositol 3-kinase regulatory subunit alpha isoform X1 [K02649]
- 115483908: phosphoinositide-3-kinase regulatory subunit alpha/beta/delta [K02649]
- ANAPC1 (103819333): anaphase-promoting complex subunit 1 [K03348]
- ANAPC2 (103819176): anaphase-promoting complex subunit 2 [K03349]
- CDC27 (103821665): cell division cycle protein 27 homolog isoform X3 [K03350]
- ANAPC4 (103824591): anaphase-promoting complex subunit 4 [K03351]
- ANAPC5 (103818167): anaphase-promoting complex subunit 5 [K03352]
- CDC16 (103812388): cell division cycle protein 16 homolog [K03353]
- ANAPC7 (103818171): anaphase-promoting complex subunit 7 [K03354]
- CDC23 (103817409): cell division cycle protein 23 homolog [K03355]
- ANAPC10 (103826071): anaphase-promoting complex subunit 10 [K03357]
- ANAPC11 (115484554): anaphase-promoting complex subunit 11 isoform X1 [K03358]
- CDC26 (115484585): anaphase-promoting complex subunit CDC26 [K03359]
- FZR1 (103821895): cell division cycle 20-like protein 1, cofactor of APC complex [K03364]
- HSP90AB1 (103817905): heat shock protein HSP 90-beta isoform X1 [K04079]
- HSP90AA1 (103826421): heat shock protein HSP 90-alpha [K04079]
- PRKACB (103814927): cAMP-dependent protein kinase catalytic subunit beta isoform X1 [K04345; EC 2.7.11.11]
- BRAF (103819614): serine/threonine-protein kinase B-raf isoform X1 [K04365; EC 2.7.11.1]
- RAF1 (103816934): RAF proto-oncogene serine/threonine-protein kinase isoform X1 [K04366; EC 2.7.11.1]
- MOS (103812357): proto-oncogene serine/threonine-protein kinase mos [K04367; EC 2.7.11.1]
- MAP2K1 (103816115): dual specificity mitogen-activated protein kinase kinase 1 [K04368; EC 2.7.12.2]
- MAPK1 (103818074): mitogen-activated protein kinase 1 [K04371; EC 2.7.11.24]
- RPS6KA3 (103815847): ribosomal protein S6 kinase alpha-3 isoform X1 [K04373; EC 2.7.11.1]
- RPS6KA6 (103816446): LOW QUALITY PROTEIN: ribosomal protein S6 kinase alpha-6 [K04373; EC 2.7.11.1]
- RPS6KA2 (103817340): ribosomal protein S6 kinase alpha-2 isoform X1 [K04373; EC 2.7.11.1]
- RPS6KA1 (103823526): ribosomal protein S6 kinase alpha-1 isoform X1 [K04373; EC 2.7.11.1]
- MAPK8 (103813947): mitogen-activated protein kinase 8 isoform X1 [K04440; EC 2.7.11.24]
- MAPK9 (103817284): mitogen-activated protein kinase 9 isoform X1 [K04440; EC 2.7.11.24]
- MAPK10 (103826066): mitogen-activated protein kinase 10 isoform X1 [K04440; EC 2.7.11.24]
- MAPK11 (103813488): mitogen-activated protein kinase 11 [K04441; EC 2.7.11.24]
- MAPK12 (103813699): mitogen-activated protein kinase 12 isoform X1 [K04441; EC 2.7.11.24]
- MAPK13 (103823281): mitogen-activated protein kinase 13 isoform X1 [K04441; EC 2.7.11.24]
- MAPK14 (103823282): mitogen-activated protein kinase 14 isoform X1 [K04441; EC 2.7.11.24]
- AKT3 (103817751): RAC-gamma serine/threonine-protein kinase [K04456; EC 2.7.11.1]
- AKT1 (103826388): RAC-alpha serine/threonine-protein kinase [K04456; EC 2.7.11.1]
- INS (103826754): insulin [K04526]
- GNAI1 (103813540): guanine nucleotide-binding protein G(i) subunit alpha-1 [K04630]
- GNAI3 (103822350): guanine nucleotide-binding protein G(i) subunit alpha [K04630]
- GNAI2 (103824284): guanine nucleotide-binding protein G(i) subunit alpha-2 [K04630]
- IGF1R (103816222): insulin-like growth factor 1 receptor [K05087; EC 2.7.10.1]
- IGF1 (103819655): insulin-like growth factor I isoform X1 [K05459]
- CCNA1 (103812557): cyclin-A1 [K06627]
- CCNA2 (103821432): cyclin-A2 [K06627]
- PLK1 (103817797): serine/threonine-protein kinase PLK1 [K06631; EC 2.7.11.21]
- CDC25A (103813021): M-phase inducer phosphatase 1 isoform X1 [K06645; EC 3.1.3.48]
- MAD1L1 (103817636): mitotic spindle assembly checkpoint protein MAD1 [K06679]
- KRAS (103819595): GTPase KRas [K07827]
- ADCY1 (103819377): adenylate cyclase type 1 [K08041; EC 4.6.1.1]
- ADCY2 (103815408): adenylate cyclase type 2 [K08042; EC 4.6.1.1]
- ADCY5 (103814312): adenylate cyclase type 5 [K08045; EC 4.6.1.1]
- ADCY6 (103824610): LOW QUALITY PROTEIN: adenylate cyclase type 6 [K08046; EC 4.6.1.1]
- ADCY7 (103816806): adenylate cyclase type 7 [K08047; EC 4.6.1.1]
- ADCY8 (103816719): adenylate cyclase type 8 isoform X2 [K08048; EC 4.6.1.1]
- ADCY9 (103817765): adenylate cyclase type 9 isoform X1 [K08049; EC 4.6.1.1]
- PGR (103812518): progesterone receptor [K08556]
- SPDYA (103819206): speedy [K08694]
- STK10 (103817522): serine/threonine kinase 10 [K08837; EC 2.7.11.1]
- AURKA (103818758): aurora kinase A [K11481; EC 2.7.11.1]
- ANAPC13 (103815481): anaphase-promoting complex subunit 13 [K12456]
- PDE3B (103827031): cGMP-inhibited 3',5'-cyclic phosphodiesterase B [K13296; EC 3.1.4.17]
- MAD2L2 (103820851): mitotic spindle assembly checkpoint protein MAD2B isoform X2 [K13728]
- CCNB2 (103815979): G2/mitotic-specific cyclin-B2 [K21770]
- CCNB3 (103816298): G2/mitotic-specific cyclin-B3 isoform X1 [K21771]
- ANAPC15 (103820694): anaphase-promoting complex subunit 15 isoform X1 [K25228]
- ANAPC16 (103823714): anaphase-promoting complex subunit 16 [K25229]
